Organism: Capsicum annuum
Source: MapMan bin assignment (PLAZA 5.0)

Genes assigned to this bin (2):
- CAN.G43.9
- CAN.G567.10

MapMan bin: Cytoskeleton organisation > nuclear dynamics > nuclear shape determination > regulatory factor (SUN3/4/5)
Identifier: 20.4.3.4
Parent bin: Cytoskeleton organisation > nuclear dynamics > nuclear shape determination
